Aromatic Acid Breakdown in Chryseobacterium angstadtii KM
Subsystem of EMBL GEMs Chryseobacterium angstadtii KM, a genome-scale metabolic model of Chryseobacterium angstadtii KM. It holds 3 reactions and 2 genes.
The model file names no subsystems; reactions are grouped by the subsystem or pathway that their identifiers have in BiGG, VMH, KEGG or MetaCyc, so a group may be only a fragment of its pathway.

1. HPA permease (3HOXPACt2pp)
   H+ [periplasm] + 3 Hydroxyphenylacetic acid [periplasm] → H+ [cytosol] + 3 Hydroxyphenylacetic acid [cytosol]
   Genes: WP_048506863.1

2. HPA monooxygenase (3HPAOX), EC 1.14.14.9
   H+ + NADH + O2 + 3 Hydroxyphenylacetic acid → H2O + NAD+ + 3-4-Dihydroxyphenylacetate  (cytosol)

3. Phenylacetic acid transport via outer membrane porin (PACt1)
   Phenylacetic acid [extracellular space] ⇌ Phenylacetic acid [periplasm]
   Genes: WP_048506104.1

Genes: WP_048506863.1, WP_048506104.1